# Phytohormone action > gibberellin > perception and signal transduction > receptor protein (GID1)

Organism: Utricularia gibba
Source: MapMan bin assignment (PLAZA 5.0)

Genes assigned to this bin (2):
- unitig_21.g20287
- unitig_61.g26316

Identifier: 11.6.2.1
Parent bin: Phytohormone action > gibberellin > perception and signal transduction
